A KEGG organism pathway
Organism: Streptococcus ferus (Prokaryotes > Bacteria > Bacilli > Streptococcus)
Projected from a reference pathway through KEGG orthologs, so not all of it need apply to this organism.

## Reaction sequence 1
Step 1: UDP => dUDP. dUDP + Thioredoxin disulfide + H2O <=> Thioredoxin + UDP (R02018, EC 1.17.4.1). Catalysed by ribonucleoside-diphosphate reductase alpha chain: nrdE2 (NCTC12278_00589); ribonucleoside-diphosphate reductase beta chain: nrdF1 (NCTC12278_00588).
Step 2: dUDP <=> dUTP. ATP + dUDP <=> ADP + dUTP (R02331, EC 2.7.4.6). Catalysed by nucleoside-diphosphate kinase: ndk (NCTC12278_00760).
Step 3: dUTP => dUMP. dUTP + H2O <=> dUMP + Diphosphate (R02100, EC 3.6.1.23). Catalysed by dUTP diphosphatase: dut (NCTC12278_01729).
Step 4: dUMP => dTMP. dUMP + 5,10-Methylenetetrahydrofolate <=> Dihydrofolate + dTMP (R02101, EC 2.1.1.45). Catalysed by thymidylate synthase: thyA (NCTC12278_01035).
Step 5: dTMP => dTDP. ATP + dTMP <=> ADP + dTDP (R02094, EC 2.7.4.9). Catalysed by dTMP kinase: tmk (NCTC12278_01467).
Step 6: dTDP <=> dTTP. ATP + dTDP <=> ADP + dTTP (R02093, EC 2.7.4.6). Catalysed by nucleoside-diphosphate kinase: ndk.

## Reaction sequence 2
Step 1: UMP <=> UDP. ATP + UMP <=> ADP + UDP (R00158, EC 2.7.4.22). Catalysed by uridylate kinase: pyrH (NCTC12278_01421).
Step 2: UDP <=> UTP. ATP + UDP <=> ADP + UTP (R00156, EC 2.7.4.6). Catalysed by nucleoside-diphosphate kinase: ndk.
Step 3: UTP => CTP. ATP + UTP + Ammonia <=> ADP + Orthophosphate + CTP (R00571, EC 6.3.4.2). Catalysed by CTP synthase: pyrG (NCTC12278_00249). Alternatively: ATP + UTP + L-Glutamine + H2O <=> ADP + Orthophosphate + CTP + L-Glutamate (R00573, EC 6.3.4.2). Catalysed by CTP synthase: pyrG.
Step 4: CTP <=> CDP. ATP + CDP <=> ADP + CTP (R00570, EC 2.7.4.6). Catalysed by nucleoside-diphosphate kinase: ndk.

## Reaction sequence 3
Step 1: ADP => dADP. dADP + Thioredoxin disulfide + H2O <=> Thioredoxin + ADP (R02017, EC 1.17.4.1). Catalysed by ribonucleoside-diphosphate reductase alpha chain: nrdE2; ribonucleoside-diphosphate reductase beta chain: nrdF1.
Step 2: dADP => dATP. ATP + dADP <=> ADP + dATP (R01137, EC 2.7.4.6). Catalysed by nucleoside-diphosphate kinase: ndk.
Step 3: New starting compound: GDP => dGDP. dGDP + Thioredoxin disulfide + H2O <=> GDP + Thioredoxin (R02019, EC 1.17.4.1). Catalysed by ribonucleoside-diphosphate reductase alpha chain: nrdE2; ribonucleoside-diphosphate reductase beta chain: nrdF1.
Step 4: dGDP => dGTP. ATP + dGDP <=> ADP + dGTP (R01857, EC 2.7.4.6). Catalysed by nucleoside-diphosphate kinase: ndk.
Step 5: New starting compound: CDP => dCDP. dCDP + Thioredoxin disulfide + H2O <=> Thioredoxin + CDP (R02024, EC 1.17.4.1). Catalysed by ribonucleoside-diphosphate reductase alpha chain: nrdE2; ribonucleoside-diphosphate reductase beta chain: nrdF1.
Step 6: dCDP <=> dCTP. ATP + dCDP <=> ADP + dCTP (R02326, EC 2.7.4.6). Catalysed by nucleoside-diphosphate kinase: ndk.
Step 7: New starting compound: UDP => dUDP. Reaction R02018 (nrdE2, nrdF1), as in step 1 of reaction sequence 1.
Step 8: dUDP <=> dUTP. Reaction R02331 (ndk), as in step 2 of reaction sequence 1.

## Reaction sequence 4
Step 1: L-Glutamine => Carbamoyl phosphate. 2 ATP + L-Glutamine + HCO3- + H2O <=> 2 ADP + Orthophosphate + L-Glutamate + Carbamoyl phosphate (R00575, EC 6.3.5.5). Catalysed by carbamoyl-phosphate synthase large subunit: carB (NCTC12278_01095); carbamoyl-phosphate synthase small subunit: pyrA (NCTC12278_01103).
Step 2: Carbamoyl phosphate => N-Carbamoyl-L-aspartate. Carbamoyl phosphate + L-Aspartate <=> Orthophosphate + N-Carbamoyl-L-aspartate (R01397, EC 2.1.3.2). Catalysed by aspartate carbamoyltransferase catalytic subunit: pyrB (NCTC12278_01104).
Step 3: N-Carbamoyl-L-aspartate <=> (S)-Dihydroorotate. (S)-Dihydroorotate + H2O <=> N-Carbamoyl-L-aspartate (R01993, EC 3.5.2.3). Catalysed by dihydroorotase: pyrC (NCTC12278_00822).
Step 4: (S)-Dihydroorotate <=> Orotate. (S)-Dihydroorotate + Fumarate <=> Orotate + Succinate (R01867, EC 1.3.98.1). Catalysed by dihydroorotate dehydrogenase (fumarate): pyrD (NCTC12278_00551). Alternatively: (S)-Dihydroorotate + NAD+ <=> Orotate + H+ + NADH (R01869, EC 1.3.1.14). Catalysed by dihydroorotate dehydrogenase electron transfer subunit: pyrK (NCTC12278_00812); dihydroorotate dehydrogenase (NAD+) catalytic subunit: pyrDB (NCTC12278_00813).
Step 5: Orotate + 5-Phospho-alpha-D-ribose 1-diphosphate <=> Orotidine 5'-phosphate. Orotidine 5'-phosphate + Diphosphate <=> Orotate + 5-Phospho-alpha-D-ribose 1-diphosphate (R01870, EC 2.4.2.10). Catalysed by orotate phosphoribosyltransferase: pyrE (NCTC12278_00816).
Step 6: Orotidine 5'-phosphate => UMP. Orotidine 5'-phosphate <=> UMP + CO2 (R00965, EC 4.1.1.23). Catalysed by orotidine-5'-phosphate decarboxylase: pyrF (NCTC12278_00814).

## Further reactions
- 3-Oxopropanoate => 3-Hydroxypropanoate. 3-Hydroxypropanoate + NADP+ <=> 3-Oxopropanoate + NADPH + H+ (R09289, EC 1.1.1.-). Catalysed by 3-hydroxy acid dehydrogenase / malonic semialdehyde reductase: ydfG (NCTC12278_00972).
- Uracil => UMP. UMP + Diphosphate <=> Uracil + 5-Phospho-alpha-D-ribose 1-diphosphate (R00966, EC 2.4.2.9). Catalysed by uracil phosphoribosyltransferase: upp (NCTC12278_01477); pyrimidine operon attenuation protein / uracil phosphoribosyltransferase: pyrR (NCTC12278_01106).
- UMP => Uridine. UMP + H2O <=> Uridine + Orthophosphate (R00963, EC 3.1.3.-). Catalysed by pyrimidine 5'-nucleotidase: yfnB_1 (NCTC12278_00791).
- Uridine => UMP. ATP + Uridine <=> ADP + UMP (R00964, EC 2.7.1.48). Catalysed by uridine kinase: urk (NCTC12278_00600).
- Uridine => UMP. UTP + Uridine <=> UDP + UMP (R00967). Catalysed by uridine kinase: urk.
- Uridine => UMP. GTP + Uridine <=> GDP + UMP (R00968, EC 2.7.1.48). Catalysed by uridine kinase: urk.
- Uridine => UMP. ITP + Uridine <=> IDP + UMP (R00970). Catalysed by uridine kinase: urk.
- Uridine <=> Uracil. Uridine + Orthophosphate <=> Uracil + alpha-D-Ribose 1-phosphate (R01876, EC 2.4.2.2). Catalysed by pyrimidine-nucleoside phosphorylase: pdp (NCTC12278_00891).
- Uridine => UMP. dGTP + Uridine <=> dGDP + UMP (R01880). Catalysed by uridine kinase: urk.
- Uridine => UMP. dTTP + Uridine <=> dTDP + UMP (R02097). Catalysed by uridine kinase: urk.
- Uridine => UMP. dCTP + Uridine <=> dCDP + UMP (R02327). Catalysed by uridine kinase: urk.
- Uridine => UMP. dUTP + Uridine <=> dUDP + UMP (R02332). Catalysed by uridine kinase: urk.
- dUMP => dUDP. ATP + dUMP <=> ADP + dUDP (R02098, EC 2.7.4.9). Catalysed by dTMP kinase: tmk.
- dUMP => Deoxyuridine. dUMP + H2O <=> Deoxyuridine + Orthophosphate (R02102, EC 3.1.3.-). Catalysed by pyrimidine 5'-nucleotidase: yfnB_1.
- Deoxyuridine => dUMP. ATP + Deoxyuridine <=> ADP + dUMP (R02099, EC 2.7.1.21). Catalysed by thymidine kinase: tdk (NCTC12278_00961).
- Deoxyuridine <=> Uracil. Deoxyuridine + Orthophosphate <=> Uracil + 2-Deoxy-D-ribose 1-phosphate (R02484, EC 2.4.2.2). Catalysed by pyrimidine-nucleoside phosphorylase: pdp.
- dTMP => Thymidine. dTMP + H2O <=> Thymidine + Orthophosphate (R01569, EC 3.1.3.-). Catalysed by pyrimidine 5'-nucleotidase: yfnB_1.
- Thymidine => dTMP. ATP + Thymidine <=> ADP + dTMP (R01567, EC 2.7.1.21). Catalysed by thymidine kinase: tdk.
- Thymidine <=> Thymine + 2-Deoxy-D-ribose 1-phosphate. Thymidine + Orthophosphate <=> Thymine + 2-Deoxy-D-ribose 1-phosphate (R01570, EC 2.4.2.2). Catalysed by pyrimidine-nucleoside phosphorylase: pdp.
- UTP => dUTP. UTP + Formate <=> dUTP + CO2 + H2O (R11635, EC 1.1.98.6). Catalysed by ribonucleoside-triphosphate reductase (formate): nrdD_2 (NCTC12278_01848).
- Cytosine <=> Cytidine. Cytidine + Orthophosphate <=> Cytosine + alpha-D-Ribose 1-phosphate (R02296, EC 2.4.2.2). Catalysed by pyrimidine-nucleoside phosphorylase: pdp.
- Cytidine => CMP. ATP + Cytidine <=> ADP + CMP (R00513, EC 2.7.1.48). Catalysed by uridine kinase: urk.
- CMP => Cytidine. CMP + H2O <=> Cytidine + Orthophosphate (R00511, EC 3.1.3.-). Catalysed by pyrimidine 5'-nucleotidase: yfnB_1.
- Cytidine => CMP. UTP + Cytidine <=> UDP + CMP (R00516). Catalysed by uridine kinase: urk.
- CMP <=> CDP. ATP + CMP <=> ADP + CDP (R00512, EC 2.7.4.25). Catalysed by CMP/dCMP kinase: cmk (NCTC12278_01224).
- dCMP => dUMP. dCMP + H2O <=> dUMP + Ammonia (R01663, EC 3.5.4.12). Catalysed by dCMP deaminase: tadA_1 (NCTC12278_01630).
- dCMP => Deoxycytidine. dCMP + H2O <=> Deoxycytidine + Orthophosphate (R01664, EC 3.1.3.-). Catalysed by pyrimidine 5'-nucleotidase: yfnB_1.
- dCMP <=> dCDP. ATP + dCMP <=> ADP + dCDP (R01665, EC 2.7.4.25). Catalysed by CMP/dCMP kinase: cmk.
- 2'-Deoxy-5-hydroxymethylcytidine-5'-diphosphate => 2'-Deoxy-5-hydroxymethylcytidine-5'-triphosphate. 2'-Deoxy-5-hydroxymethylcytidine-5'-diphosphate + ATP <=> 2'-Deoxy-5-hydroxymethylcytidine-5'-triphosphate + ADP (R00139, EC 2.7.4.6). Catalysed by nucleoside-diphosphate kinase: ndk.
- Deoxycytidine => Deoxyuridine. Deoxycytidine + H2O <=> Deoxyuridine + Ammonia (R02485, EC 3.5.4.5). Catalysed by cytidine deaminase: cdd (NCTC12278_00893).
- Cytidine => CMP. GTP + Cytidine <=> GDP + CMP (R00517, EC 2.7.1.48). Catalysed by uridine kinase: urk.
- Cytidine => CMP. dATP + Cytidine <=> dADP + CMP (R01548). Catalysed by uridine kinase: urk.
- Cytidine => Uridine. Cytidine + H2O <=> Uridine + Ammonia (R01878, EC 3.5.4.5). Catalysed by cytidine deaminase: cdd.
- Cytidine => CMP. dGTP + Cytidine <=> dGDP + CMP (R02091). Catalysed by uridine kinase: urk.
- Cytidine => CMP. dCTP + Cytidine <=> dCDP + CMP (R02371). Catalysed by uridine kinase: urk.
- Cytidine => CMP. dUTP + Cytidine <=> dUDP + CMP (R02372). Catalysed by uridine kinase: urk.
- CTP => dCTP. CTP + Formate <=> dCTP + CO2 + H2O (R11636, EC 1.1.98.6). Catalysed by ribonucleoside-triphosphate reductase (formate): nrdD_2.
- 2',3'-Cyclic UMP => 3'-UMP. 2',3'-Cyclic UMP + H2O <=> 3'-UMP (R03538, EC 3.1.4.16). Catalysed by 2',3'-cyclic-nucleotide 2'-phosphodiesterase / 3'-nucleotidase: yfkN_3 (NCTC12278_01807).
- 3'-UMP => Uridine. 3'-UMP + H2O <=> Uridine + Orthophosphate (R01877, EC 3.1.3.6). Catalysed by 2',3'-cyclic-nucleotide 2'-phosphodiesterase / 3'-nucleotidase: yfkN_3.
- 2',3'-Cyclic CMP => 3'-CMP. 2',3'-Cyclic CMP + H2O <=> 3'-CMP (R03929, EC 3.1.4.16). Catalysed by 2',3'-cyclic-nucleotide 2'-phosphodiesterase / 3'-nucleotidase: yfkN_3.
- 3'-CMP => Cytidine. 3'-CMP + H2O <=> Cytidine + Orthophosphate (R02370, EC 3.1.3.6). Catalysed by 2',3'-cyclic-nucleotide 2'-phosphodiesterase / 3'-nucleotidase: yfkN_3.

The pathway described above: Pyrimidine metabolism - Streptococcus ferus
KEGG pathway sfer00240
Class: Metabolism > Nucleotide metabolism

## Modules complete in this genome
- Pyrimidine ribonucleotide biosynthesis, UMP => UDP/UTP,CDP/CTP (M00052)
- Deoxyribonucleotide biosynthesis, ADP/GDP/CDP/UDP => dATP/dGTP/dCTP/dUTP (M00053)
- Pyrimidine deoxyribonucleotide biosynthesis, UDP => dTTP (M00938)
